Tryptophan metabolism - Salinimonas marina
KEGG pathway smaa00380
Organism: Salinimonas marina (Prokaryotes > Bacteria > other Gammaproteobacteria > Salinimonas)
The steps and any description are KEGG's general ones. This genome's genes are matched to them by orthology.
Only part of this genome's gene assignments is listed here.
Class: Metabolism > Amino acid metabolism

## Reactions
L-Tryptophan => L-Formylkynurenine. L-Tryptophan + Oxygen <=> L-Formylkynurenine (R00678, EC 1.13.11.11). Catalysed by tryptophan 2,3-dioxygenase: IT774_12035.
3-Hydroxy-L-kynurenine => 3-Hydroxyanthranilate. 3-Hydroxy-L-kynurenine + H2O <=> 3-Hydroxyanthranilate + L-Alanine (R02668, EC 3.7.1.3). Catalysed by kynureninase: kynU (IT774_08350).
3-Hydroxyanthranilate => Cinnavalininate. 2 3-Hydroxyanthranilate + 4 Oxygen <=> Cinnavalininate + 2 Superoxide + 2 Hydrogen peroxide + 2 H+ (R02670, EC 1.11.1.21, 1.11.1.6). Catalysed by catalase: IT774_00390; catalase-peroxidase: katG (IT774_11080), katG (IT774_13215).
Indole-3-acetaldehyde => Indole-3-acetate. Indole-3-acetaldehyde + NAD+ + H2O <=> Indole-3-acetate + NADH + H+ (R02678, EC 1.2.1.3). Catalysed by aldehyde dehydrogenase (NAD+): IT774_14820.
(Indol-3-yl)acetamide => Indole-3-acetate. (Indol-3-yl)acetamide + H2O <=> Indole-3-acetate + Ammonia (R03096, EC 3.5.1.4). Catalysed by amidase: IT774_15910.
L-Formylkynurenine => Formylanthranilate. L-Formylkynurenine + H2O <=> Formylanthranilate + L-Alanine (R03936, EC 3.7.1.3). Catalysed by kynureninase: kynU.
L-Kynurenine => Anthranilate. L-Kynurenine + H2O <=> Anthranilate + L-Alanine (R00987, EC 3.7.1.3). Catalysed by kynureninase: kynU.
2-Oxoadipate => Glutaryl-CoA. 2-Oxoadipate + CoA + NAD+ <=> Glutaryl-CoA + CO2 + NADH + H+ (R01933, EC 1.2.1.-). Catalysed by dihydrolipoyl dehydrogenase: lpdA (IT774_03670); 2-oxoglutarate dehydrogenase E2 component (dihydrolipoamide succinyltransferase): odhB (IT774_08640).
Glutaryl-CoA => Crotonoyl-CoA. Glutaryl-CoA + Electron-transferring flavoprotein <=> Crotonoyl-CoA + Reduced electron-transferring flavoprotein + CO2 (R02488, EC 1.3.8.6). Catalysed by glutaryl-CoA dehydrogenase: IT774_01635.
Crotonoyl-CoA => (S)-3-Hydroxybutanoyl-CoA. (S)-3-Hydroxybutanoyl-CoA <=> Crotonoyl-CoA + H2O (R03026, EC 4.2.1.17). Catalysed by 3-hydroxyacyl-CoA dehydrogenase / enoyl-CoA hydratase / 3-hydroxybutyryl-CoA epimerase / enoyl-CoA isomerase: fadB (IT774_14700).
(S)-3-Hydroxybutanoyl-CoA => Acetoacetyl-CoA. (S)-3-Hydroxybutanoyl-CoA + NAD+ <=> Acetoacetyl-CoA + NADH + H+ (R01975, EC 1.1.1.35). Catalysed by 3-hydroxyacyl-CoA dehydrogenase / enoyl-CoA hydratase / 3-hydroxybutyryl-CoA epimerase / enoyl-CoA isomerase: fadB.
5-Hydroxyindoleacetaldehyde => 5-Hydroxyindoleacetate. 5-Hydroxyindoleacetaldehyde + NAD+ + H2O <=> 5-Hydroxyindoleacetate + H+ + NADH (R04903, EC 1.2.1.3). Catalysed by aldehyde dehydrogenase (NAD+): IT774_14820.
